A KEGG organism pathway
Organism: Thalassotalea nanhaiensis (Prokaryotes > Bacteria > other Gammaproteobacteria > Thalassotalea)
Genes are placed on KEGG's reference pathway by orthology. The organism may not use every step.
Only part of this genome's gene assignments is listed here.

Reactions
Chloroacetaldehyde => Chloroacetic acid. Chloroacetaldehyde + NAD+ + H2O <=> Chloroacetic acid + NADH + H+ (R05286, EC 1.2.1.3). Catalysed by aldehyde dehydrogenase (NAD+): RI845_13055.
trans-3-Chloroallyl aldehyde => trans-3-Chloroacrylic acid. trans-3-Chloroallyl aldehyde + H2O <=> trans-3-Chloroacrylic acid + 2 H+ (R05237, EC 1.2.1.3). Catalysed by aldehyde dehydrogenase (NAD+): RI845_13055.
cis-3-Chloroallyl aldehyde => cis-3-Chloroacrylic acid. cis-3-Chloroallyl aldehyde + H2O <=> cis-3-Chloroacrylic acid + 2 H+ (R05238, EC 1.2.1.3). Catalysed by aldehyde dehydrogenase (NAD+): RI845_13055.

Name of this pathway: Chloroalkane and chloroalkene degradation - Thalassotalea nanhaiensis
KEGG pathway tnn00625
Class: Metabolism > Xenobiotics biodegradation and metabolism
